Quinolate metabolism in Ictidomys tridecemlineatus

Class: Secondary metabolite metabolism. Proteins placed by automatic annotation (unreviewed entries).

Member: aminocarboxymuconate-semialdehyde decarboxylase (EC 4.1.1.45). Genes: Acmsd (I3MFN8)
  (2Z,4Z)-2-amino-3-carboxymuconate 6-semialdehyde + H(+) = 2-aminomuconate 6-semialdehyde + CO2 [RHEA:16557]
